Reactions with no subsystem in Devosia limi DSM 17137
Subsystem of EMBL GEMs Devosia limi DSM 17137, a genome-scale metabolic model of Devosia limi DSM 17137. It holds 16 reactions and 11 genes.

1. Alcohol dehydrogenase (propanol) (ALCD3), EC 1.1.1.202
   NAD+ + 1-Propanol ⇌ H+ + NADH + Propanal  (cytosol)
   Genes: WP_046133440.1 or WP_046136870.1

2. NAD(P)H-flavin oxidoreductase (FLDO), EC 1.5.1.39
   Reduced FMN + NADP+ → FMN + H+ + NADPH  (cytosol)
   Genes: WP_046134870.1

3. Glutaredoxin reductase (GRXR), EC 1.8.4.2
   Glutaredoxin (oxidized) + 2 Reduced glutathione → Glutaredoxin (reduced) + Oxidized glutathione  (cytosol)
   Genes: WP_046135723.1 or WP_046137285.1

4. SCYSSL (SCYSSL_1)
   2 Reduced glutathione + S-Sulfo-L-cysteine ⇌ L-Cysteine + Oxidized glutathione + H+ + Sulfite  (cytosol)

5. Biomass reaction (Growth)
   0.000215957 10-Formyltetrahydrofolate + 0.497466 L-Alanine + 0.000215957 S-Adenosyl-L-methionine + 0.286451 L-Arginine + 0.233442 L-Asparagine + 0.233442 L-Aspartate + 52.4155 ATP + 0.00504062 Calcium + 0.00504062 Chloride + 0.000557809 CoA + 9.68419e-05 Co2+ + 0.129292 CTP + 0.000686609 Cu2+ + 0.0886878 L-Cysteine + 0.0253397 DATP + 0.0261638 DCTP + 0.0261638 DGTP + 0.0253397 DTTP + 0.000215957 FAD + 0.00650293 Fe2+ + 0.00756142 Fe3+ + 0.254849 L-Glutamine + 0.254849 L-Glutamate + 0.59329 Glycine + 0.208303 GTP + 47.0666 H2O + 0.0917461 L-Histidine + 0.281354 L-Isoleucine + 0.189029 Potassium + 0.436303 L-Leucine + 0.332324 L-Lysine + 0.148832 L-Methionine + 0.00840103 Magnesium + 0.000215957 5,10-Methylenetetrahydrofolate + 0.000669178 Mn2+ + 9.68419e-05 Menaquinol 8 + 0.00177318 NAD+ + 0.000432883 NADP+ + 0.179414 L-Phenylalanine + 0.214074 L-Proline + 0.000215957 Pyridoxal 5'-phosphate + 0.000215957 Riboflavin + 0.208977 L-Serine + 0.004201 Sulfate + 0.000215957 5,6,7,8-Tetrahydrofolate + 0.000215957 Thiamine diphosphate + 0.245675 L-Threonine + 0.0550478 L-Tryptophan + 0.133541 L-Tyrosine + 0.0968419 Undecaprenyl-diphospho-N-acetylmuramoyl-(N-acetylglucosamine)-L-ala-D-glu-meso-2,6-diaminopimeloyl-D-ala-D-ala + 0.139553 UTP + 0.409798 L-Valine + 0.000330231 Zinc → 52.2462 ADP + 52.2462 H+ + 52.242 Phosphate + 0.749462 Diphosphate  (cytosol)

6. HOPNTAL3, EC 4.1.3.39
   4-Hydroxy-2-oxopentanoate → Acetaldehyde + Pyruvate  (cytosol)
   Genes: WP_046135308.1

7. Alcohol dehydrogenase (ethanol, NADP) (ALCD2yi), EC 1.1.1.71
   Acetaldehyde + H+ + NADPH → Ethanol + NADP+  (cytosol)
   Genes: WP_082093947.1

8. 3-ketoacyl-CoA thiolase (KAT2), EC 2.3.1.9
   3-Oxohexanoyl-CoA + CoA → Acetyl-CoA + Butanoyl-CoA  (cytosol)
   Genes: WP_046136517.1

9. 3-ketoacyl-CoA thiolase (KAT3), EC 2.3.1.9
   3-Oxooctanoyl-CoA + CoA → Acetyl-CoA + Hexanoyl-CoA (n-C6:0CoA)  (cytosol)
   Genes: WP_046136517.1

10. 3-ketoacyl-CoA thiolase (KAT4), EC 2.3.1.9
   3-Oxodecanoyl-CoA + CoA → Acetyl-CoA + Octanoyl-CoA (n-C8:0CoA)  (cytosol)
   Genes: WP_046136517.1

11. 3-ketoacyl-CoA thiolase (KAT5), EC 2.3.1.9
   3-Oxododecanoyl-CoA + CoA → Acetyl-CoA + Decanoyl-CoA (n-C10:0CoA)  (cytosol)
   Genes: WP_046136517.1

12. 3-ketoacyl-CoA thiolase (KAT6), EC 2.3.1.9
   3-Oxotetradecanoyl-CoA + CoA → Acetyl-CoA + Dodecanoyl-CoA (n-C12:0CoA)  (cytosol)
   Genes: WP_046136517.1

13. 3-ketoacyl-CoA thiolase (KAT7), EC 2.3.1.9
   3-Oxohexadecanoyl-CoA + CoA → Acetyl-CoA + Tetradecanoyl-CoA (n-C14:0CoA)  (cytosol)
   Genes: WP_046136517.1

14. Phosphoglucosamine mutase (PGAMTi), EC 5.4.2.10
   D-Glucosamine 6-phosphate → D-Glucosamine 1-phosphate  (cytosol)
   Genes: WP_046135589.1

15. Phosphoglycerate kinase (PGK_1)
   3-Phospho-D-glyceroyl phosphate + ADP ⇌ 3-Phospho-D-glycerate + ATP  (cytosol)
   Genes: WP_046133695.1

16. Xylose isomerase (XYLI2i), EC 5.3.1.5
   D-Fructose → D-Glucose  (cytosol)
   Genes: WP_046137185.1